Organism: Cicer arietinum

Inferred computationally, by protein orthology, from the curated rice pathway; names of forms and residue numbers follow that pathway's proteins.

Steps:

Step 1: chlorophyllide a+phytyl-PP->chlorophyll a+diphosphate
Equation: chlorophyllide a + phytyl-PP → chlorophyll a + PPi
Location: plastid stroma
Catalysed by: Ca_09386, chlorophyll synthetase activity (EC 2.5.1.62)
Where:
  phytyl-PP = (E)-3,7,11,15-tetramethylhexadec-2-en-1-yl diphosphate

Members (1): Ca_09386

Pathway: Chlorophyll a biosynthesis I
Plant Reactome R-CAR-1119412

Part of: Cofactor biosyntheses